ADAM2: predicted functional interactions
Reactome functional interaction network. Organism: Homo sapiens.

ADAM2 has a predicted functional interaction (classifier score) with ADAM19 (0.89).